Organism: Trochodendron aralioides
Source: MapMan bin assignment (PLAZA 5.0)

Genes assigned to this bin (5):
TAR374G1023, TAR376G1026, TAR628G0146, TAR628G0681, TAR628G1363

MapMan bin: External stimuli response > symbiont > symbiosis signalling pathway > LysM receptor kinase (NFR1/LYK3)
Identifier: 26.10.1.1
Parent bin: External stimuli response > symbiont > symbiosis signalling pathway
